Organism: Anthoceros agrestis
Source: MapMan bin assignment (PLAZA 5.0)

Genes assigned to this bin (3):
- AagrBONN_evm.TU.Sc2ySwM_228.460
- AagrBONN_evm.TU.Sc2ySwM_117.4042
- AagrBONN_evm.TU.Sc2ySwM_368.680

MapMan bin: Photosynthesis > photorespiration > hydroxypyruvate reductase activities > non-peroxisomal hydroxypyruvate reductase (HPR)
Identifier: 1.3.6.2
Parent bin: Photosynthesis > photorespiration > hydroxypyruvate reductase activities
